UMP biosynthesis via salvage pathway in Microbacterium pygmaeum

Class: Pyrimidine metabolism. Proteins placed by automatic annotation (unreviewed entries).

Sub-pathway: UMP from uracil
Step 1 of 1: uracil phosphoribosyltransferase (EC 2.4.2.9). Genes: upp (SAMN04489810_1211, A0A1G7WVN7)
  UMP + diphosphate = 5-phospho-alpha-D-ribose 1-diphosphate + uracil [RHEA:13017]
